Organism: Theobroma cacao
Source: CocoaCyc enzyme list, placed on PMN pathways by enzyme name (computationally predicted pathway/genome database)

Reaction steps:
1. trans-caffeate + coenzyme A + ATP => (E)-caffeoyl-CoA + AMP + diphosphate (EC 6.2.1.12)
   no enzyme is linked to this step in the database
2. (E)-caffeoyl-CoA + L-quinate <=> chlorogenate + coenzyme A (EC 2.3.1)
   enzyme: hydroxycinnamoyl CoA quinate transferase, encoded by Thecc.05G059400
3. D-glucarate + chlorogenate => 2-O-caffeoylglucarate + L-quinate (EC 2.3.1.98)
   enzyme: chlorogenic acid:glucaric acid O-caffeoyltransferase, encoded by Thecc.07G119400, Thecc.08G103300, Thecc.07G120800, Thecc.07G119300, Thecc.05G251900, Thecc.05G209200

Genes (7): Thecc.05G059400, Thecc.07G119400, Thecc.08G103300, Thecc.07G120800, Thecc.07G119300, Thecc.05G251900, Thecc.05G209200

The pathway described above is: caffeoylglucarate biosynthesis

Identifier: PWY-6673
Pathway class: Phenylpropanoid Derivative Biosynthesis
Linked pathways: trans-caffeate -> phenylpropanoid biosynthesis, initial reactions
Evidence in the reference record: computational

Summary (from the reference record of this pathway):
In Solanum lycopersicum cotyledons, the major intermediates of phenylpropanoid metabolism are chlorogenic acid and 2-O-caffeoylglucarate. In quantitative analysis these two compounds appear to be in a precursor-product relation. Protein extracts of tomato cotyledons were able to catalyze the formation of caffeoylglucaric acid when chlorogenic acid was supplied as the acyl donor [PMID 16665274]. Glucaric acid is the oxidation product of glucose and 2-O-caffeoylglucarate is the acylated product. The biosynthesis of the hydrocinnamic acid esters has for long been thought be similar to the caffeic acid ester, the chlorogenic acid. Alternate routes of enzymic synthesis are being pursued such as the possibility of chlorogenic acid acting as an acyl donor molecule for caffeoyltransferases [PMID 16667263]. Leaves of Solanum lycopersicum plants accumulate caffeate esters with quinate, glucarate and galactarate. These esters are formed by the action of three enzymes; caffeate CoA ligase, caffeoyl-CoA quinate caffeoyltransferase and chlorogenate-glucarate caffeoyltransferase as shown in the above pathway [PMID 20880851].
